A KEGG organism pathway
Organism: Parasphingopyxis sp. CP4 (Prokaryotes > Bacteria > Alphaproteobacteria > Parasphingopyxis)
Derived from the reference map by orthology, which does not show that the pathway is active here.
Only part of this genome's gene assignments is listed here.

[Reactions]
* Succinate semialdehyde => Succinate. Succinate semialdehyde + NAD+ + H2O <=> Succinate + NADH + H+ (R00713, EC 1.2.1.16). Catalysed by succinate-semialdehyde dehydrogenase / glutarate-semialdehyde dehydrogenase: HFP51_02120, HFP51_07060.
* Succinate semialdehyde => Succinate. Succinate semialdehyde + NADP+ + H2O <=> Succinate + NADPH + H+ (R00714, EC 1.2.1.16, 1.2.1.79). Catalysed by succinate-semialdehyde dehydrogenase / glutarate-semialdehyde dehydrogenase: HFP51_02120, HFP51_07060.
* L-Glutamate <=> Ammonia + 2-Oxoglutarate. L-Glutamate + NAD+ + H2O <=> 2-Oxoglutarate + Ammonia + NADH + H+ (R00243, EC 1.4.1.2). Catalysed by glutamate dehydrogenase: HFP51_13050.
* L-Glutamate <=> Ammonia + 2-Oxoglutarate. L-Glutamate + NADP+ + H2O <=> 2-Oxoglutarate + Ammonia + NADPH + H+ (R00248, EC 1.4.1.13, 1.4.1.4). Catalysed by glutamate dehydrogenase (NADP+): gdhA (HFP51_14375); glutamate synthase (NADPH) large chain: gltB (HFP51_07755); glutamate synthase (NADPH) small chain: HFP51_07745.
* L-Glutamine + 2-Oxoglutarate => L-Glutamate. 2 L-Glutamate + NADP+ <=> L-Glutamine + 2-Oxoglutarate + NADPH + H+ (R00114, EC 1.4.1.13). Catalysed by glutamate synthase (NADPH) large chain: gltB; glutamate synthase (NADPH) small chain: HFP51_07745.
* L-Glutamate => L-Glutamine. ATP + L-Glutamate + Ammonia <=> ADP + Orthophosphate + L-Glutamine (R00253, EC 6.3.1.2). Catalysed by glutamine synthetase: glnA (HFP51_01505).
* L-Glutamine => Ammonia + L-Glutamate. L-Glutamine + H2O <=> L-Glutamate + Ammonia (R00256, EC 3.5.1.2, 6.3.5.5). Catalysed by glutaminase: HFP51_01005; carbamoyl-phosphate synthase large subunit: carB (HFP51_04730); carbamoyl-phosphate synthase small subunit: carA (HFP51_04740); phosphoribosylformylglycinamidine synthase subunit PurQ / glutaminase: purQ (HFP51_01260).
* L-Glutamine => Carbamoyl phosphate. 2 ATP + L-Glutamine + HCO3- + H2O <=> 2 ADP + Orthophosphate + L-Glutamate + Carbamoyl phosphate (R00575, EC 6.3.5.5). Catalysed by carbamoyl-phosphate synthase large subunit: carB; carbamoyl-phosphate synthase small subunit: carA.
* L-Glutamine => D-Glucosamine 6-phosphate. L-Glutamine + D-Fructose 6-phosphate <=> L-Glutamate + D-Glucosamine 6-phosphate (R00768, EC 2.6.1.16). Catalysed by glutamine---fructose-6-phosphate transaminase (isomerizing): glmS (HFP51_06690).
* L-Glutamine => 5-Phosphoribosylamine. 5-Phosphoribosylamine + Diphosphate + L-Glutamate <=> L-Glutamine + 5-Phospho-alpha-D-ribose 1-diphosphate + H2O (R01072, EC 2.4.2.14). Catalysed by amidophosphoribosyltransferase: HFP51_03700.
* (S)-1-Pyrroline-5-carboxylate <=> L-Glutamate. (S)-1-Pyrroline-5-carboxylate + NAD+ + 2 H2O <=> L-Glutamate + NADH + H+ (R00707, EC 1.2.1.88). Catalysed by RHH-type transcriptional regulator, proline utilization regulon repressor / proline dehydrogenase / delta 1-pyrroline-5-carboxylate dehydrogenase: putA (HFP51_01415).
* (S)-1-Pyrroline-5-carboxylate <=> L-Glutamate. (S)-1-Pyrroline-5-carboxylate + NADP+ + 2 H2O <=> L-Glutamate + NADPH + H+ (R00708, EC 1.2.1.88). Catalysed by RHH-type transcriptional regulator, proline utilization regulon repressor / proline dehydrogenase / delta 1-pyrroline-5-carboxylate dehydrogenase: putA.
* Pyruvate => L-Alanine. L-Alanine + NAD+ + H2O <=> Pyruvate + Ammonia + NADH + H+ (R00396, EC 1.4.1.1). Catalysed by alanine dehydrogenase: ald (HFP51_03900).
* L-Aspartate => Oxaloacetate. L-Aspartate + H2O + Oxygen <=> Oxaloacetate + Ammonia + Hydrogen peroxide (R00357, EC 1.4.3.16). Catalysed by L-aspartate oxidase: nadB (HFP51_11540).
* L-Asparagine => L-Aspartate. L-Asparagine + H2O <=> L-Aspartate + Ammonia (R00485, EC 3.5.1.1). Catalysed by L-asparaginase: HFP51_08165; L-asparaginase / beta-aspartyl-peptidase: HFP51_10290.
* L-Aspartate <=> D-Aspartate (R00491, EC 5.1.1.13). Catalysed by aspartate racemase: HFP51_01820.
* L-Aspartate <=> L-Asparagine. ATP + L-Aspartate + L-Glutamine + H2O <=> AMP + Diphosphate + L-Asparagine + L-Glutamate (R00578, EC 6.3.5.4). Catalysed by asparagine synthase (glutamine-hydrolysing): HFP51_04010.
* L-Aspartate => N6-(1,2-Dicarboxyethyl)-AMP. GTP + IMP + L-Aspartate <=> GDP + Orthophosphate + N6-(1,2-Dicarboxyethyl)-AMP (R01135, EC 6.3.4.4). Catalysed by adenylosuccinate synthase: HFP51_07970.
* N6-(1,2-Dicarboxyethyl)-AMP => Fumarate. N6-(1,2-Dicarboxyethyl)-AMP <=> Fumarate + AMP (R01083, EC 4.3.2.2). Catalysed by adenylosuccinate lyase: HFP51_02335.
* L-Aspartate => N-Carbamoyl-L-aspartate. Carbamoyl phosphate + L-Aspartate <=> Orthophosphate + N-Carbamoyl-L-aspartate (R01397, EC 2.1.3.2). Catalysed by aspartate carbamoyltransferase catalytic subunit: HFP51_03100.
* L-Aspartate => N-(L-Arginino)succinate. ATP + L-Citrulline + L-Aspartate <=> AMP + Diphosphate + N-(L-Arginino)succinate (R01954, EC 6.3.4.5). Catalysed by argininosuccinate synthase: HFP51_10580.
* N-(L-Arginino)succinate => Fumarate. N-(L-Arginino)succinate <=> Fumarate + L-Arginine (R01086, EC 4.3.2.1). Catalysed by argininosuccinate lyase: argH (HFP51_10720).

The pathway described above: Alanine, aspartate and glutamate metabolism - Parasphingopyxis sp. CP4
KEGG pathway parp00250
Class: Metabolism > Amino acid metabolism
